Steroid degradation - Marilutibacter alkalisoli
KEGG pathway lyj00984
Organism: Marilutibacter alkalisoli (Prokaryotes > Bacteria > other Gammaproteobacteria > Marilutibacter)
Projected from a reference pathway through KEGG orthologs, so not all of it need apply to this organism.
Class: Metabolism > Xenobiotics biodegradation and metabolism

[Reactions]
3-[(3aS,4S,5R,7aS)-5-Hydroxy-7a-methyl-1-oxooctahydro-1H-inden-4-yl]-3-oxopropanoyl-CoA => Acetyl-CoA + (3aS,4S,5R,7aS)-5-Hydroxy-7a-methyl-1-oxooctahydro-1H-indene-4-carboxyl-CoA. 3-[(3aS,4S,5R,7aS)-5-Hydroxy-7a-methyl-1-oxooctahydro-1H-inden-4-yl]-3-oxopropanoyl-CoA + CoA <=> (3aS,4S,5R,7aS)-5-Hydroxy-7a-methyl-1-oxooctahydro-1H-indene-4-carboxyl-CoA + Acetyl-CoA (R13479, EC 2.3.1.16). Catalysed by acetyl-CoA acyltransferase: FKV23_08245.
9-Carboxy-6-methyl-3,7-dioxononanoyl-CoA => Acetyl-CoA + 7-Carboxy-4-methyl-5-oxoheptanoyl-CoA. 9-Carboxy-6-methyl-3,7-dioxononanoyl-CoA + CoA <=> 7-Carboxy-4-methyl-5-oxoheptanoyl-CoA + Acetyl-CoA (R13483, EC 2.3.1.16). Catalysed by acetyl-CoA acyltransferase: FKV23_08245.
3,24-Dioxocholest-4-en-26-oyl-CoA => Propanoyl-CoA + 3-Oxochol-4-en-24-oyl-CoA. 3,24-Dioxocholest-4-en-26-oyl-CoA + CoA <=> 3-Oxochol-4-en-24-oyl-CoA + Propanoyl-CoA (R13467, EC 2.3.1.16). Catalysed by acetyl-CoA acyltransferase: FKV23_08245.
3,22-Dioxochol-4-en-24-oyl-CoA => Acetyl-CoA + 3-Oxopregnene-20-carboxyl-CoA. 3,22-Dioxochol-4-en-24-oyl-CoA + CoA <=> 3-Oxopregnene-20-carboxyl-CoA + Acetyl-CoA (R13471, EC 2.3.1.16). Catalysed by acetyl-CoA acyltransferase: FKV23_08245.
